Organism: Mycolicibacterium vaccae ATCC 25954. Proteins placed by automatic annotation (unreviewed entries).

Sub-pathway: glycine from L-serine
Step 1 of 1: glycine hydroxymethyltransferase (EC 2.1.2.1). Genes: glyA (MVAC_21218, K0V6I0)
  (6R)-5,10-methylene-5,6,7,8-tetrahydrofolate + glycine + H2O = (6S)-5,6,7,8-tetrahydrofolate + L-serine [RHEA:15481]

Pathway: glycine biosynthesis (amino-acid biosynthesis) in Mycolicibacterium vaccae ATCC 25954.
